L-proline biosynthesis in Defluviicoccus vanus

Class: Amino-acid biosynthesis. Proteins placed by automatic annotation (unreviewed entries).

Sub-pathway: L-glutamate 5-semialdehyde from L-glutamate
Step 1 of 2: glutamate 5-kinase (EC 2.7.2.11). Genes: proB (HQ394_08040, A0A7H1N0P7)
  L-glutamate + ATP = L-glutamyl 5-phosphate + ADP [RHEA:14877]
Step 2 of 2: glutamate-5-semialdehyde dehydrogenase (EC 1.2.1.41). Genes: proA (HQ394_08045, A0A7H1N668)
  L-glutamate 5-semialdehyde + phosphate + NADP(+) = L-glutamyl 5-phosphate + NADPH + H(+) [RHEA:19541]

Sub-pathway: L-proline from L-glutamate 5-semialdehyde
Step 1 of 1: pyrroline-5-carboxylate reductase (EC 1.5.1.2). Genes: proC (HQ394_14080, A0A7H1N3G6)
  L-proline + NAD(+) = (S)-1-pyrroline-5-carboxylate + NADH + 2 H(+) [RHEA:14105]
  L-proline + NADP(+) = (S)-1-pyrroline-5-carboxylate + NADPH + 2 H(+) [RHEA:14109]
